GMP biosynthesis in Polynucleobacter hirudinilacicola

Class: Purine metabolism. Proteins placed by automatic annotation (unreviewed entries).

Sub-pathway: GMP from XMP (L-Gln route)
Step 1 of 1: GMP synthase (glutamine-hydrolyzing) (EC 6.3.5.2). Genes: guaA (B6A14_06050, A0A210RWM7)
  XMP + L-glutamine + ATP + H2O = GMP + L-glutamate + AMP + diphosphate + 2 H(+) [RHEA:11680]
